Organism: Levilactobacillus brevis LMT1-73, genome GCF_003813165.1 (Bacilli); 6 of 10 orthologous groups of one pathway present.

- PyrE, Orotate phosphoribosyltransferase (COG0461; EC 2.4.2.10): EGU21_RS01755 (WP_035464783.1, 210 aa)
- PyrF, Orotidine-5'-phosphate decarboxylase (COG0284; EC 4.1.1.23): EGU21_RS01760 (WP_021742100.1, 239 aa)
- Adk, Adenylate kinase (COG0563; EC 2.7.4.3): EGU21_RS10920 (WP_024526564.1, 219 aa)
- PyrH, Uridylate kinase (COG0528; EC 2.7.4.22): EGU21_RS09275 (WP_011668022.1, 240 aa)
- Ndk, Nucleoside diphosphate kinase (COG0105; EC 2.7.4.6): EGU21_RS09370 (WP_024525153.1, 154 aa)
- PyrG, CTP synthase (UTP-ammonia lyase) (COG0504; EC 6.3.4.2): EGU21_RS04880 (WP_024525699.1, 535 aa)
Not found in this genome: PyrB (COG0540), PyrC (COG0418), AllB (COG0044), PyrD (COG0167)

Pathway or system: Pyrimidine biosynthesis.
